Pathway: Lipoic acid metabolism - Candidatus Brocadia pituitae
KEGG pathway bpit00785
Organism: Candidatus Brocadia pituitae (Prokaryotes > Bacteria > Planctomycetota > Brocadia)
The steps and any description are KEGG's general ones. This genome's genes are matched to them by orthology.
Class: Metabolism > Metabolism of cofactors and vitamins

[Lipoic acid biosynthesis, plants and bacteria, octanoyl-ACP => dihydrolipoyl-E2/H (module M00881, complete in this genome)]
1. Octanoyl-[acp] => [Lipoyl-carrier protein E2]-N6-octanoyl-L-lysine. Octanoyl-[acp] + Lipoyl-carrier protein E2 <=> [Lipoyl-carrier protein E2]-N6-octanoyl-L-lysine + Acyl-carrier protein (R12427, EC 2.3.1.181). Catalysed by lipoyl(octanoyl) transferase: BPIT_09330.
2. [Lipoyl-carrier protein E2]-N6-octanoyl-L-lysine => Enzyme N6-(dihydrolipoyl)lysine. [Lipoyl-carrier protein E2]-N6-octanoyl-L-lysine + [Fe-S] cluster scaffold protein carrying a [4Fe-4S]2+ cluster + 2 S-Adenosyl-L-methionine + 2 Reduced [2Fe-2S] ferredoxin + 8 H+ <=> Enzyme N6-(dihydrolipoyl)lysine + [Fe-S] cluster scaffold protein + 2 Hydrogen sulfide + 4 Fe2+ + 2 L-Methionine + 2 5'-Deoxyadenosine + 2 Oxidized [2Fe-2S] ferredoxin (R12423, EC 2.8.1.8). Catalysed by lipoyl synthase: BPIT_09350.
3. From the substrate of step 1: Octanoyl-[acp] => [Glycine cleavage system H]-N6-octanoyl-L-lysine. Octanoyl-[acp] + Glycine cleavage system H <=> [Glycine cleavage system H]-N6-octanoyl-L-lysine + Acyl-carrier protein (R12428, EC 2.3.1.181). Catalysed by lipoyl(octanoyl) transferase: BPIT_09330.
4. [Glycine cleavage system H]-N6-octanoyl-L-lysine => Dihydrolipoylprotein. [Glycine cleavage system H]-N6-octanoyl-L-lysine + [Fe-S] cluster scaffold protein carrying a [4Fe-4S]2+ cluster + 2 S-Adenosyl-L-methionine + 2 Reduced [2Fe-2S] ferredoxin + 8 H+ <=> Dihydrolipoylprotein + [Fe-S] cluster scaffold protein + 2 Hydrogen sulfide + 4 Fe2+ + 2 L-Methionine + 2 5'-Deoxyadenosine + 2 Oxidized [2Fe-2S] ferredoxin (R12424, EC 2.8.1.8). Catalysed by lipoyl synthase: BPIT_09350.

[Glycine cleavage system (module M00621, complete in this genome)]
1. Glycine + Lipoylprotein <=> [Protein]-S8-aminomethyldihydrolipoyllysine + CO2 (R03425, EC 1.4.4.2). Catalysed by glycine cleavage system P protein (glycine dehydrogenase) subunit 1: BPIT_12570; glycine cleavage system P protein (glycine dehydrogenase) subunit 2: BPIT_12550.
2. [Protein]-S8-aminomethyldihydrolipoyllysine + Tetrahydrofolate <=> Dihydrolipoylprotein + 5,10-Methylenetetrahydrofolate + Ammonia (R04125, EC 2.1.2.10). Catalysed by glycine cleavage system T protein (aminomethyltransferase): BPIT_04350.
3. Dihydrolipoylprotein <=> Lipoylprotein. Dihydrolipoylprotein + NAD+ <=> Lipoylprotein + NADH + H+ (R03815, EC 1.8.1.4). Catalysed by dihydrolipoyl dehydrogenase: BPIT_18890.
4. From the substrate of step 2: Glycine + Tetrahydrofolate => Ammonia + 5,10-Methylenetetrahydrofolate. Glycine + Tetrahydrofolate + NAD+ <=> 5,10-Methylenetetrahydrofolate + Ammonia + CO2 + NADH + H+ (R01221, EC 1.4.1.27). Catalysed by glycine cleavage system P protein (glycine dehydrogenase) subunit 1: BPIT_12570; glycine cleavage system P protein (glycine dehydrogenase) subunit 2: BPIT_12550; dihydrolipoyl dehydrogenase: BPIT_18890; glycine cleavage system T protein (aminomethyltransferase): BPIT_04350; glycine cleavage system H protein: BPIT_03630, BPIT_04360, BPIT_17040.

[Pyruvate oxidation, pyruvate => acetyl-CoA (module M00307, complete in this genome)]
1. Pyruvate + Thiamin diphosphate => 2-(alpha-Hydroxyethyl)thiamine diphosphate. Pyruvate + Thiamin diphosphate <=> 2-(alpha-Hydroxyethyl)thiamine diphosphate + CO2 (R00014, EC 1.2.4.1). Catalysed by pyruvate dehydrogenase E1 component subunit beta: BPIT_11790.
2. 2-(alpha-Hydroxyethyl)thiamine diphosphate + Enzyme N6-(lipoyl)lysine <=> [Dihydrolipoyllysine-residue acetyltransferase] S-acetyldihydrolipoyllysine + Thiamin diphosphate (R03270, EC 1.2.4.1). Catalysed by pyruvate dehydrogenase E1 component subunit beta: BPIT_11790.
3. [Dihydrolipoyllysine-residue acetyltransferase] S-acetyldihydrolipoyllysine => Acetyl-CoA + Enzyme N6-(dihydrolipoyl)lysine. Reaction R02569. No gene is listed for this step.
Alternative to steps 1-3: Pyruvate => Acetyl-CoA. Pyruvate + CoA + NAD+ <=> Acetyl-CoA + CO2 + NADH + H+ (R00209, EC 1.2.1.104). Catalysed by pyruvate dehydrogenase E1 component subunit beta: BPIT_11790; dihydrolipoyl dehydrogenase: BPIT_18890. Alternatively: 2 Reduced ferredoxin + Acetyl-CoA + CO2 + 2 H+ <=> 2 Oxidized ferredoxin + Pyruvate + CoA (R01196, EC 1.2.7.1). Catalysed by pyruvate-ferredoxin/flavodoxin oxidoreductase: BPIT_27800. Alternatively: Pyruvate + CoA + Oxidized flavodoxin <=> Acetyl-CoA + CO2 + Reduced flavodoxin (R10866, EC 1.2.8.1). Catalysed by pyruvate-ferredoxin/flavodoxin oxidoreductase: BPIT_27800.
4. Enzyme N6-(dihydrolipoyl)lysine <=> Enzyme N6-(lipoyl)lysine. Enzyme N6-(dihydrolipoyl)lysine + NAD+ <=> Enzyme N6-(lipoyl)lysine + NADH + H+ (R07618, EC 1.8.1.4). Catalysed by dihydrolipoyl dehydrogenase: BPIT_18890.

[Further reactions]
Links Enzyme N6-(dihydrolipoyl)lysine + 2-Methylpropanoyl-CoA and [Dihydrolipoyllysine-residue (2-methylpropanoyl)transferase] S-(2-methylpropanoyl)dihydrolipoyllysine. 2-Methylpropanoyl-CoA + Enzyme N6-(dihydrolipoyl)lysine <=> CoA + [Dihydrolipoyllysine-residue (2-methylpropanoyl)transferase] S-(2-methylpropanoyl)dihydrolipoyllysine (R02662, EC 2.3.1.168). Catalysed by 2-oxoisovalerate dehydrogenase E2 component (dihydrolipoyl transacylase): BPIT_09320.
Links Enzyme N6-(dihydrolipoyl)lysine + (S)-2-Methylbutanoyl-CoA and [Dihydrolipoyllysine-residue (2-methylpropanoyl)transferase] S-(2-methylbutanoyl)dihydrolipoyllysine. (S)-2-Methylbutanoyl-CoA + Enzyme N6-(dihydrolipoyl)lysine <=> CoA + [Dihydrolipoyllysine-residue (2-methylpropanoyl)transferase] S-(2-methylbutanoyl)dihydrolipoyllysine (R03174, EC 2.3.1.168). Catalysed by 2-oxoisovalerate dehydrogenase E2 component (dihydrolipoyl transacylase): BPIT_09320.
Links Enzyme N6-(dihydrolipoyl)lysine + 3-Methylbutanoyl-CoA and [Dihydrolipoyllysine-residue (2-methylpropanoyl)transferase] S-(3-methylbutanoyl)dihydrolipoyllysine. 3-Methylbutanoyl-CoA + Enzyme N6-(dihydrolipoyl)lysine <=> CoA + [Dihydrolipoyllysine-residue (2-methylpropanoyl)transferase] S-(3-methylbutanoyl)dihydrolipoyllysine (R04097, EC 2.3.1.168). Catalysed by 2-oxoisovalerate dehydrogenase E2 component (dihydrolipoyl transacylase): BPIT_09320.

[Modules complete in this genome]
Glycine cleavage system (M00621)
Pyruvate oxidation, pyruvate => acetyl-CoA (M00307)
Lipoic acid biosynthesis, plants and bacteria, octanoyl-ACP => dihydrolipoyl-E2/H (M00881)
